# Solute transport > carrier-mediated transport > MFS superfamily > OCT family

Organism: Helianthus annuus
Source: MapMan bin assignment (PLAZA 5.0)

Solute transport > carrier-mediated transport > MFS superfamily > OCT family > nicotinate transporter (NiaP) (4):
HanXRQChr09g0245291 HanXRQChr10g0309391 HanXRQChr02g0055411 HanXRQChr05g0140371

Solute transport > carrier-mediated transport > MFS superfamily > OCT family > organic cation transporter (OCT) (6):
- HanXRQChr02g0055411
- HanXRQChr05g0140371
- HanXRQChr09g0245291
- HanXRQChr11g0332741
- HanXRQChr11g0332751
- HanXRQChr13g0407571

Identifier: 24.2.2.3
Parent bin: Solute transport > carrier-mediated transport > MFS superfamily
Child terms with annotated genes: Solute transport > carrier-mediated transport > MFS superfamily > OCT family > nicotinate transporter (NiaP) (4); Solute transport > carrier-mediated transport > MFS superfamily > OCT family > organic cation transporter (OCT) (6)
